D-alanine biosynthesis in Lactobacillus selangorensis

Class: Amino-acid biosynthesis. Proteins placed by automatic annotation (unreviewed entries).

Sub-pathway: D-alanine from L-alanine
Step 1 of 1: alanine racemase (EC 5.1.1.1). Genes: IV40_GL001835 (A0A0R2FQF8)
  L-alanine = D-alanine [RHEA:20249]
